Organism: Tuwongella immobilis, genome GCF_901538355.1 (Planctomycetota); 3 of 11 orthologous groups of one pathway present.

- MurB, UDP-N-acetylmuramate dehydrogenase (COG0812; 1.3.1.98): GMBLW1_RS01420 (WP_162656033.1, 292 aa)
- MurE, UDP-N-acetylmuramyl tripeptide synthase (COG0769; EC 6.3.2.13): GMBLW1_RS11180 (WP_162657966.1, 826 aa)
- DdlA, D-alanine-D-alanine ligase (COG1181; EC 6.3.2.4): GMBLW1_RS04970 (WP_162656767.1, 347 aa), GMBLW1_RS04975 (WP_162656768.1, 355 aa), GMBLW1_RS11175 (WP_162657965.1, 815 aa)
Not found in this genome: MurA (COG0766), MurC (COG0773), MurD (COG0771), MurF (COG0770), Rfe (COG0472), MurG (COG0707), MurI (COG0796), Alr (COG0787)

Pathway or system: Mureine biosynthesis.
